TRNA-queuosine biosynthesis in Sulfitobacter undariae

Class: tRNA modification. Proteins placed by automatic annotation (unreviewed entries).

Member: tRNA-guanosine(34) preQ1 transglycosylase (EC 2.4.2.29). Genes: tgt (GGR95_003222, A0A7W6EBG7)
  7-aminomethyl-7-carbaguanine + guanosine(34) in tRNA = 7-aminomethyl-7-carbaguanosine(34) in tRNA + guanine [RHEA:24104]
Member: S-adenosylmethionine:tRNA ribosyltransferase-isomerase (EC 2.4.99.17). Genes: queA (GGR95_002316, A0A7W6H1E9)
  7-aminomethyl-7-carbaguanosine(34) in tRNA + S-adenosyl-L-methionine = epoxyqueuosine(34) in tRNA + adenine + L-methionine + 2 H(+) [RHEA:32155]
